One subsystem of EMBL GEMs Natranaerobius trueperi DSM 18760, a genome-scale metabolic model of Natranaerobius trueperi DSM 18760: 4 reactions and 4 genes.
The model file names no subsystems; reactions are grouped by the subsystem or pathway that their identifiers have in BiGG, VMH, KEGG or MetaCyc, so a group may be only a fragment of its pathway.

- AMP + Inorganic triphosphate ⇌ ADP + Diphosphate in the cytosol. Adenylate kinase (Inorganic triphosphate) (EC 2.7.4.3), encoded by WP_089022800.1.
- CMP + H+ + H2O → Ammonium + UMP in the cytosol. CMP deaminase (EC 3.5.4.12), encoded by WP_089022663.1.
- ATP + Ammonium + UTP → ADP + CTP + 2 H+ + Phosphate in the cytosol. CTP synthase  NH3 (EC 6.3.4.2), encoded by WP_089022633.1.
- H+ + H2O + 5-Methylcytosine ⇌ Ammonium + Thymine in the cytosol. 5-Methylcytosine aminohydrolase (EC 3.5.4.1), encoded by WP_089023687.1.

Genes: WP_089022800.1, WP_089022663.1, WP_089022633.1, WP_089023687.1

Subsystem: Nucleotide Metabolism